One subsystem of EMBL GEMs Algoriphagus marincola DSM 16067, a genome-scale metabolic model of Algoriphagus marincola DSM 16067: 4 reactions and 8 genes.
The model file names no subsystems; reactions are grouped by the subsystem or pathway that their identifiers have in BiGG, VMH, KEGG or MetaCyc, so a group may be only a fragment of its pathway.

- FAD + Glycerol 3-phosphate -> Dihydroxyacetone phosphate + FADH2 in the cytosol. Glycerol-3-phosphate dehydrogenase (FAD) (EC 1.1.99.5), encoded by WP_026947663.1.
- Myo-Inositol + NAD+ -> H+ + NADH + 2-Inosose in the cytosol. Inositol 2-dehydrogenase (EC 1.1.1.18), encoded by WP_026944704.1 or WP_081701361.1.
- Acetoacetate + Succinyl-CoA -> Acetoacetyl-CoA + Succinate in the cytosol. 3-oxoacid CoA-transferase (Succinyl-CoA: acetoacetate) (EC 2.8.3.5), encoded by WP_026945651.1 or WP_026945652.1 or (WP_026945651.1 and WP_026945652.1).
- Menaquinone 8 [cytosol] + Succinate [cytosol] + 2 H+ [periplasm] -> Fumarate [cytosol] + 2 H+ [cytosol] + Menaquinol 8 [cytosol]. Fumarate reductase / succinate dehydrogenase (irreversible) (periplasmic, membrane potential dissipating), encoded by WP_026945457.1 and WP_026945458.1 and WP_026945459.1.

Subsystem: Central Metabolism